MapMan bin: Protein translocation > nucleus > nucleocytoplasmic transport > nuclear pore complex (NPC) > central subcomplex
Species: Lolium perenne
Database: MapMan bin assignment (PLAZA 5.0)
Identifier: 23.5.1.1.6
Parent bin: Protein translocation > nucleus > nucleocytoplasmic transport > nuclear pore complex (NPC)
Child terms with annotated genes: Protein translocation > nucleus > nucleocytoplasmic transport > nuclear pore complex (NPC) > central subcomplex > nucleoporin (NUP98) (2); Protein translocation > nucleus > nucleocytoplasmic transport > nuclear pore complex (NPC) > central subcomplex > nucleoporin (NUP62) (1); Protein translocation > nucleus > nucleocytoplasmic transport > nuclear pore complex (NPC) > central subcomplex > nucleoporin (NUP58) (2); Protein translocation > nucleus > nucleocytoplasmic transport > nuclear pore complex (NPC) > central subcomplex > nucleoporin (NUP54) (1); Protein translocation > nucleus > nucleocytoplasmic transport > nuclear pore complex (NPC) > central subcomplex > nucleoporin (NUP35) (1)

Protein translocation > nucleus > nucleocytoplasmic transport > nuclear pore complex (NPC) > central subcomplex > nucleoporin (NUP98) (2):
- V3.Lp_chr3_0G12300
- V3.Lp_chr3_0G9854

Protein translocation > nucleus > nucleocytoplasmic transport > nuclear pore complex (NPC) > central subcomplex > nucleoporin (NUP62) (1):
- V3.Lp_chr3_0G20954

Protein translocation > nucleus > nucleocytoplasmic transport > nuclear pore complex (NPC) > central subcomplex > nucleoporin (NUP58) (2):
V3.Lp_chr5_0G14156, V3.Lp_chr4_0G4900

Protein translocation > nucleus > nucleocytoplasmic transport > nuclear pore complex (NPC) > central subcomplex > nucleoporin (NUP54) (1):
- V3.Lp_chr2_0G10192

Protein translocation > nucleus > nucleocytoplasmic transport > nuclear pore complex (NPC) > central subcomplex > nucleoporin (NUP35) (1):
- V3.Lp_chr3_0G8010
